Valine, leucine and isoleucine biosynthesis in Microvirga mediterraneensis
Subsystem of 2754695.3 (emmamglass/ProbioticsAndWomensHealth), a genome-scale metabolic model of Microvirga mediterraneensis. It holds 16 reactions and 13 genes.
The model file names no subsystems; reactions are grouped by the subsystem or pathway that their identifiers have in BiGG, VMH, KEGG or MetaCyc, so a group may be only a fragment of its pathway.
Gene identifiers with a prefix, such as moc:BB934_13225, appear to be sequence matches in KEGG and can belong to other species.

reaction | equation | compartment | EC | gene rule | PMID
rxn37956_c: (2R,3S)-3-isopropylmalate:NAD+ oxidoreductase | NAD + 3-Isopropylmalate <-> NADH + 2-isopropyl-3-oxosuccinate + H+ | cytosol | 1.1.1.85 | moc:BB934_13225 | -
rxn30334_c: (S)-2-acetolactate pyruvate-lyase (carboxylating) | 2 Pyruvate + H+ -> CO2 + (2S)-2-hydroxy-2-methyl-3-oxobutanoate | cytosol | 2.2.1.6, 4.1.3.18 | moc:BB934_19350 or moc:BB934_19360 or moc:BB934_10690 | -
rxn35351_c: (R)-2,3-Dihydroxy-3-methylbutanoate:NADP+ oxidoreductase (isomerizing) | NADPH + H+ + (2S)-2-hydroxy-2-methyl-3-oxobutanoate <-> (2R)-2,3-dihydroxy-3-methylbutanoate + NADP | cytosol | 1.1.1.86 | moc:BB934_19375 | -
rxn35527_c: (R)-2,3-Dihydroxy-3-methylbutanoate hydro-lyase | (2R)-2,3-dihydroxy-3-methylbutanoate -> H2O + 3-Methyl-2-oxobutanoate | cytosol | 4.2.1.9 | moc:BB934_21260 or moc:BB934_09300 or moc:BB934_06545 or moc:BB934_41930 | -
rxn30151_c: 2-Isopropylmalate Synthase | H2O + Acetyl-CoA + 3-Methyl-2-oxobutanoate -> CoA + H+ + 2-Isopropylmalate | cytosol | 2.3.3.13, 4.1.3.12 | moc:BB934_19435 or moc:BB934_04080 | -
rxn27543_c: Isopropylmalate Isomerase | 2-Isopropylmalate <-> H2O + 2-Isopropylmaleate | cytosol | 4.2.1.33 | miv:C4E04_00330 or moc:BB934_13150 | -
rxn33015_c: Isopropylmalate Isomerase | 3-Isopropylmalate <-> 2-Isopropylmaleate + H2O | cytosol | 4.2.1.33 | miv:C4E04_00330 or moc:BB934_13150 | -
rxn32500_c: (S)-2-Acetolactate methylmutase | (2S)-2-hydroxy-2-methyl-3-oxobutanoate <-> 2-Oxo-3-hydroxyisovalerate | cytosol | 1.1.1.86, 5.4.99.3 | moc:BB934_19375 | -
rxn31783_c: (R)-2,3-Dihydroxy-3-methylbutanoate:NADP+ oxidoreductase | NADP + 2,3-Dihydroxy-isovalerate <-> NADPH + H+ + 2-Oxo-3-hydroxyisovalerate | cytosol | 1.1.1.86 | moc:BB934_19375 | -
rxn31982_c: (R)-2,3-Dihydroxy-3-methylpentanoate:NADP+ oxidoreductase | 2,3-Dihydroxy-3-methylvalerate + NADP <-> NADPH + H+ + (R)-3-Hydroxy-3-methyl-2-oxopentanoate | cytosol | 1.1.1.86 | moc:BB934_19375 | -
rxn32798_c: (S)-2-Aceto-2-hydroxybutanoate:NADP+ oxidoreductase (isomerizing) | 2-Aceto-2-hydroxybutanoate <-> (R)-3-Hydroxy-3-methyl-2-oxopentanoate | cytosol | 1.1.1.86, 5.4.99.3 | moc:BB934_19375 | -
rxn32196_c: (R)-2-Methylmalate Hydro-Lyase | D-Citramalate <-> H2O + Citraconate | cytosol | 4.2.1.35 | miv:C4E04_00330 or moc:BB934_13150 | -
rxn33387_c: 2-methylmaleate hydratase | Citraconate + H2O <-> D-erythro-3-Methylmalate | cytosol | - | miv:C4E04_00330 or moc:BB934_13150 | -
rxn32091_c: (2R,3S)-3-methylmalate:NAD+ oxidoreductase | D-erythro-3-Methylmalate + NAD -> 2-Oxobutyrate + NADH + CO2 | cytosol | 1.1.1.85 | moc:BB934_13225 | -
rxn27667_c: Acetolactate Synthase | Pyruvate + H+ + 2-Oxobutyrate <-> CO2 + 2-Aceto-2-hydroxybutanoate | cytosol | 2.2.1.6 | moc:BB934_19350 or moc:BB934_19360 or moc:BB934_10690 | -
rxn27818_c: Dihydroxy-Acid Dehydratase | 2,3-Dihydroxy-3-methylvalerate -> H2O + 3MOP | cytosol | 4.2.1.9 | moc:BB934_21260 or moc:BB934_09300 or moc:BB934_06545 or moc:BB934_41930 | -